Riboflavin biosynthesis in Bradyrhizobium uaiense

Class: Cofactor biosynthesis. Proteins placed by automatic annotation (unreviewed entries).

Sub-pathway: 2-hydroxy-3-oxobutyl phosphate from D-ribulose 5-phosphate
Step 1 of 1: 3,4-dihydroxy-2-butanone-4-phosphate synthase (EC 4.1.99.12). Genes: ribB (FNJ47_21820, A0A6P1BIT6)
  D-ribulose 5-phosphate = (2S)-2-hydroxy-3-oxobutyl phosphate + formate + H(+) [RHEA:18457]

Sub-pathway: riboflavin from 2-hydroxy-3-oxobutyl phosphate and 5-amino-6-(D-ribitylamino)uracil
Step 1 of 2: 6,7-dimethyl-8-ribityllumazine synthase (EC 2.5.1.78). Genes: ribH (FNJ47_17515, A0A6P1BH69), ribH (FNJ47_41940, A0A6P1BVC0)
  (2S)-2-hydroxy-3-oxobutyl phosphate + 5-amino-6-(D-ribitylamino)uracil = 6,7-dimethyl-8-(1-D-ribityl)lumazine + phosphate + 2 H2O + H(+) [RHEA:26152]

Not placed at a step:
Other members. Genes: FNJ47_27565 (A0A6P1BLT8), ribD (FNJ47_41930, A0A6P1BX50)
